Cellular senescence - Oenanthe melanoleuca (Eastern black-eared wheatear)
KEGG pathway oma04218
Organism: Oenanthe melanoleuca (Eastern black-eared wheatear) (Eukaryotes > Animals > Birds > Passeriformes)
Genes are placed on KEGG's reference pathway by orthology. The organism may not use every step.
Class: Cellular Processes > Cell growth and death

[Interactions and regulation (reference wiring, genes placed by orthology)]
- TGFB1/TGFB2/TGFB3 activates TGFBR1/TGFBR2/130255618 [TGFBR2].
- TGFBR1/TGFBR2/130255618 [TGFBR2] activates SMAD2/SMAD3.
- CDK6 binds CCND1/CCND2/CCND3.
- The complex of CDK6 + CCND1/CCND2/CCND3 inhibits RB1/RBL1/RBL2 by phosphorylation.
- RB1/RBL1/RBL2 inhibits E2F1 group (E2F1, E2F3, E2F5, E2F4, 130262312 [transcription factor E2F2]).
- E2F1 group induces expression of MYBL2 and FOXM1.
- MYBL2 binds LIN9 group (LIN9, LIN52, LIN54, RBBP4).
- FOXM1 binds LIN9 group.
- PIK3CA group (PIK3CA, PIK3CB, PIK3CD, PIK3R3, PIK3R2, PIK3R1) indirectly inhibits FOXO1/FOXO3.
- FOXO1/FOXO3 binds SMAD2/SMAD3.
- SIRT1 inhibits FOXO3.
- FOXO3 induces expression of CDKN1A.
- CDKN1A inhibits the complex of CDK2 + CCNA2/CCNA1, the complex of CDK2 + CCNE2/CCNE1 and the complex of CDK6 + CCND1/CCND2/CCND3.
- The complex of CDK6 + CCND1/CCND2/CCND3 inhibits RB1/RBL1/RBL2 by phosphorylation.
- The complex of CDK2 + CCNE2/CCNE1 inhibits RB1/RBL1/RBL2 by phosphorylation.
- The complex of CDK2 + CCNA2/CCNA1 activates MYBL2 by phosphorylation.
- PTEN inhibits Phosphatidylinositol-3,4,5-trisphosphate.
- Phosphatidylinositol-3,4,5-trisphosphate activates AKT3/AKT1/130262764 [AKT].
- AKT3/AKT1/130262764 [AKT] inhibits FOXO3 and TSC1/TSC2 by phosphorylation.
- TSC1/TSC2 inhibits RHEB.
- RHEB activates MTOR.
- The complex of SMAD2/SMAD3 + FOXO1/FOXO3 induces expression of CDKN1A.
- CDKN1A inhibits the complex of CDK2 + CCNE2/CCNE1.
- The complex of CDK2 + CCNE2/CCNE1 inhibits RB1/RBL1/RBL2 by phosphorylation.
- CDK2 binds CCNE2/CCNE1.
- KRAS group (KRAS, NRAS, RRAS2, MRAS, HRAS) activates PIK3CA group, RASSF5 and RAF1.
- KRAS group activates Hydroxyl radical/Hydrogen peroxide.
- PIK3CA group activates Phosphatidylinositol-3,4,5-trisphosphate.
- RASSF5 activates HIPK2 group (HIPK2, HIPK3, HIPK4, HIPK1) and PPP1CB/PPP1CA/PPP1CC.
- PPP1CB/PPP1CA/PPP1CC activates RB1/RBL1/RBL2 by dephosphorylation.
- RAF1 activates MAP2K1/MAP2K2 by phosphorylation.
- MAP2K1/MAP2K2 activates MAPK1 by phosphorylation.
- MAPK1 activates ETS1 and MAPK11 group (MAPK11, MAPK12, MAPK13, MAPK14) by phosphorylation.
- Hydroxyl radical/Hydrogen peroxide activates MAP2K3/MAP2K6.
- MAP2K3/MAP2K6 activates MAPK11 group by phosphorylation.
- The complex of RASSF5 + BTRC/FBXW11 inhibits MDM2.
- The complex of MRE11 + RAD50 + NBN binds RAD50.
- The complex of MRE11 + RAD50 + NBN activates ATM by phosphorylation.
- ATM inhibits SQSTM1.
- ATM activates CHEK2 by phosphorylation.
- SQSTM1 inhibits GATA4.
- GATA4 induces expression of TRAF3IP2.
- TRAF3IP2 indirectly activates NFKB1/RELA.
- The complex of RAD9A/RAD9B + RAD1 + HUS1 binds RAD1.
- The complex of RAD9A/RAD9B + RAD1 + HUS1 activates ATR by phosphorylation.
- ATR activates CHEK1 by phosphorylation.
- ATR inhibits SQSTM1.
- CHEK1 inhibits CDC25A by phosphorylation.
- CDC25A activates the complex of CDK1 + CCNB2/CCNB3, the complex of CDK2 + CCNE2/CCNE1 and the complex of CDK6 + CCND1/CCND2/CCND3.
- The complex of CDK2 + CCNE2/CCNE1 inhibits RB1/RBL1/RBL2 by phosphorylation.
- The complex of CDK6 + CCND1/CCND2/CCND3 inhibits RB1/RBL1/RBL2 by phosphorylation.
- GADD45A/GADD45G/GADD45B inhibits the complex of CDK1 + CCNB2/CCNB3.
- CDK2 binds CCNA2/CCNA1.
- CDK1 binds CCNB2/CCNB3.
- Sirolimus inhibits MTOR.
- MAPKAPK2 inhibits ZFP36L2/ZFP36L1 by phosphorylation.
- Calcium cation activates CALM2 group (CALM2, CALM1, CALML4, 130248500 [CALM]) and CAPN11/CAPN1/CAPN2.
- CALM2 group activates PPP3CA group (PPP3CA, PPP3CB, PPP3CC, PPP3R1).
- PPP3CA group activates NFATC1/NFATC2/NFATC3 by dephosphorylation.
- SLC25A4/SLC25A5/SLC25A6 binds the complex of SLC25A4/SLC25A5/SLC25A6 + VDAC1/VDAC2/VDAC3 + PPID.

[Genes]
- PIK3CA (130256737): phosphatidylinositol 4,5-bisphosphate 3-kinase catalytic subunit alpha isoform [K00922; EC 2.7.1.153]
- PIK3CB (130256770): LOW QUALITY PROTEIN: phosphatidylinositol 4,5-bisphosphate 3-kinase catalytic subunit beta isoform [K00922; EC 2.7.1.153]
- PIK3CD (130261585): phosphatidylinositol 4,5-bisphosphate 3-kinase catalytic subunit delta isoform isoform X1 [K00922; EC 2.7.1.153]
- PTEN (130255141): phosphatidylinositol 3,4,5-trisphosphate 3-phosphatase and dual-specificity protein phosphatase PTEN [K01110; EC 3.1.3.16, 3.1.3.48, 3.1.3.67]
- CAPN11 (130251197): calpain-11 isoform X1 [K01367; EC 3.4.22.52]
- CAPN1 (130262735): calpain-1 catalytic subunit isoform X1 [K01367; EC 3.4.22.52]
- CDK1 (130254878): cyclin-dependent kinase 1 [K02087; EC 2.7.11.22, 2.7.11.23]
- CDK6 (130248980): cyclin-dependent kinase 6 [K02091; EC 2.7.11.22]
- 130248500: calmodulin, striated muscle [K02183]
- CALM2 (130250599): calmodulin-2 [K02183]
- CALM1 (130254021): calmodulin-1 [K02183]
- CALML4 (130257329): calmodulin-like protein 4 [K02183]
- CDK2 (130265700): cyclin-dependent kinase 2 isoform X1 [K02206; EC 2.7.11.22]
- CHEK1 (130262435): serine/threonine-protein kinase Chk1 [K02216; EC 2.7.11.1]
- NFKB1 (130252126): nuclear factor NF-kappa-B p105 subunit isoform X1 [K02580]
- PIK3R3 (130256118): phosphatidylinositol 3-kinase regulatory subunit gamma isoform X1 [K02649]
- PIK3R2 (130264528): phosphatidylinositol 3-kinase regulatory subunit beta [K02649]
- PIK3R1 (130265049): phosphatidylinositol 3-kinase regulatory subunit alpha isoform X1 [K02649]
- ETS1 (130262448): LOW QUALITY PROTEIN: protein C-ets-1 [K02678]
- RAD1 (130264803): cell cycle checkpoint protein RAD1 [K02830; EC 3.1.11.2]
- HRAS (130253414): GTPase HRas [K02833]
- BTRC (130254750): F-box and WD-40 domain protein 1/11 [K03362]
- FBXW11 (130258626): F-box and WD-40 domain protein 1/11 [K03362]
- CAPN2 (130250773): calpain-2 catalytic subunit [K03853; EC 3.4.22.53]
- 130263313: plasminogen activator inhibitor 1 [K03982]
- PPP3CA (130252246): protein phosphatase 3 catalytic subunit alpha [K04348; EC 3.1.3.16]
- PPP3CB (130255055): serine/threonine-protein phosphatase 2B catalytic subunit beta isoform isoform X1 [K04348; EC 3.1.3.16]
- PPP3CC (130262029): serine/threonine-protein phosphatase 2B catalytic subunit gamma isoform isoform X1 [K04348; EC 3.1.3.16]
- RAF1 (130258126): RAF proto-oncogene serine/threonine-protein kinase isoform X1 [K04366; EC 2.7.11.1]
- MAP2K1 (130257462): dual specificity mitogen-activated protein kinase kinase 1 [K04368; EC 2.7.12.2]
- MAP2K2 (130264419): dual specificity mitogen-activated protein kinase kinase 2 [K04369; EC 2.7.12.2]
- MAPK1 (130259590): mitogen-activated protein kinase 1 [K04371; EC 2.7.11.24]
- MYC (130250060): myc proto-oncogene protein [K04377]
- TGFBR2 (130249502): TGF-beta receptor type-2 [K04388; EC 2.7.11.30]
- 130255618: TGF-beta receptor type-2-like [K04388; EC 2.7.11.30]
- GADD45A (130256472): growth arrest and DNA-damage-inducible protein [K04402]
- GADD45G (130265318): growth arrest and DNA-damage-inducible protein [K04402]
- GADD45B (130266627): growth arrest and DNA-damage-inducible protein [K04402]
- MAP2K3 (130259290): dual specificity mitogen-activated protein kinase kinase 3 isoform X1 [K04432; EC 2.7.12.2]
- MAP2K6 (130260495): dual specificity mitogen-activated protein kinase kinase 6 [K04433; EC 2.7.12.2]
- MAPK11 (130248642): LOW QUALITY PROTEIN: mitogen-activated protein kinase 11 [K04441; EC 2.7.11.24]
- MAPK12 (130248643): mitogen-activated protein kinase 12 [K04441; EC 2.7.11.24]
- MAPK13 (130263680): mitogen-activated protein kinase 13 [K04441; EC 2.7.11.24]
- MAPK14 (130263682): mitogen-activated protein kinase 14 isoform X1 [K04441; EC 2.7.11.24]
- MAPKAPK2 (130263566): MAP kinase-activated protein kinase 2 [K04443; EC 2.7.11.1]
- NFATC1 (130249276): nuclear factor of activated T-cells, cytoplasmic 1 isoform X1 [K04446]
- AKT3 (130250549): RAC-gamma serine/threonine-protein kinase isoform X1 [K04456; EC 2.7.11.1]
- AKT1 (130254114): RAC-alpha serine/threonine-protein kinase [K04456; EC 2.7.11.1]
- 130262764: RAC-beta serine/threonine-protein kinase-like isoform X1 [K04456; EC 2.7.11.1]
- SMAD2 (130265087): mothers against decapentaplegic homolog 2 [K04500]
- CCND1 (130253512): G1/S-specific cyclin-D1 [K04503]
- TGFBR1 (130249466): TGF-beta receptor type-1 [K04674; EC 2.7.11.30]
- RBL1 (130261183): retinoblastoma-like protein 1 isoform X1 [K04681]
- E2F5 (130249326): transcription factor E2F5 [K04682]
- E2F4 (130257657): transcription factor E2F4 isoform X1 [K04682]
- ATM (130253679): serine-protein kinase ATM isoform X1 [K04728; EC 2.7.11.1]
- RELA (130262766): transcription factor p65 isoform X1 [K04735]
- CACNA1D (130258122): voltage-dependent calcium channel L type alpha-1D [K04851]
- ITPR1 (130258144): inositol 1,4,5-trisphosphate receptor type 1 isoform X1 [K04958]
- ITPR2 (130265231): inositol 1,4,5-trisphosphate receptor type 2 isoform X1 [K04959]
- ITPR3 (130263660): inositol 1,4,5-trisphosphate receptor type 3 isoform X1 [K04960]
- TRPV4 (130259543): transient receptor potential cation channel subfamily V member 4 [K04973]
- TRPM7 (130257531): transient receptor potential cation channel subfamily M member 7 [K04982; EC 2.7.11.1]
- IL6 (130248751): interleukin-6 [K05405]
- VDAC1 (130258530): voltage-dependent anion-selective channel protein 1 isoform X1 [K05862]
- SLC25A4 (130252007): solute carrier family 25 (mitochondrial adenine nucleotide translocator), member 4/5/6/31 [K05863]
- SLC25A5 (130253271): solute carrier family 25 (mitochondrial adenine nucleotide translocator), member 4/5/6/31 [K05863]
- SLC25A6 (130254247): solute carrier family 25 (mitochondrial adenine nucleotide translocator), member 4/5/6/31 [K05863]
- PPID (130252592): peptidyl-prolyl cis-trans isomerase D [K05864; EC 5.2.1.8]
- PPP3R1 (130251216): calcineurin subunit B type 1 [K06268]
- PPP1CB (130250597): serine/threonine-protein phosphatase PP1-beta catalytic subunit [K06269; EC 3.1.3.16]
- PPP1CA (130253394): serine/threonine-protein phosphatase PP1-alpha catalytic subunit [K06269; EC 3.1.3.16]
- PPP1CC (130259893): serine/threonine-protein phosphatase PP1-gamma catalytic subunit [K06269; EC 3.1.3.16]
- RB1 (130256748): retinoblastoma-associated protein [K06618]
- E2F3 (130248867): transcription factor E2F3 isoform X1 [K06620]
- CDKN1A (130263778): cyclin-dependent kinase inhibitor 1A [K06625]
- CCNE2 (130250343): G1/S-specific cyclin-E1 [K06626]
- CCNE1 (130257925): G1/S-specific cyclin-E1 [K06626]
- CCNA2 (130252445): cyclin-A [K06627]
- CCNA1 (130258501): cyclin-A [K06627]
- ATR (130256972): serine/threonine-protein kinase ATR isoform X1 [K06640; EC 2.7.11.1]
- CHEK2 (130259820): serine/threonine-protein kinase Chk2 isoform X1 [K06641; EC 2.7.11.1]
- MDM2 (130248662): E3 ubiquitin-protein ligase Mdm2 isoform X1 [K06643; EC 2.3.2.27]
- CDC25A (130250370): M-phase inducer phosphatase 1 [K06645; EC 3.1.3.48]
- FOXO1 (130252799): forkhead box protein O1 [K07201]
- MTOR (130261695): serine/threonine-protein kinase mTOR isoform X1 [K07203; EC 2.7.11.1]
- TSC1 (130260075): tuberous sclerosis 1 [K07206]
- TSC2 (130259507): tuberin isoform X1 [K07207]
- RHEB (130266549): Ras homolog enriched in brain [K07208]
- KRAS (130248575): GTPase KRas isoform X1 [K07827]
- NRAS (130263584): GTPase NRas [K07828]
- RRAS2 (130253986): Ras-related protein R-Ras2 [K07830]
- MRAS (130255612): Ras-related protein M-Ras [K07831]
- RASSF5 (130263567): Ras association domain-containing protein 5 [K08015]
- HIPK2 (130248652): homeodomain-interacting protein kinase 2 isoform X1 [K08826; EC 2.7.11.1]
- HIPK3 (130254411): homeodomain-interacting protein kinase 3 isoform X1 [K08826; EC 2.7.11.1]
- HIPK4 (130261663): homeodomain-interacting protein kinase 4 isoform X1 [K08826; EC 2.7.11.1]
- HIPK1 (130263622): homeodomain-interacting protein kinase 1 isoform X1 [K08826; EC 2.7.11.1]
- GATA4 (130250792): transcription factor GATA-4 isoform X1 [K09183]
- 130262312: transcription factor E2F2-like isoform X1 [K09389]
- FOXM1 (130257719): forkhead box protein M1 isoform X1 [K09406]
- FOXO3 (130250713): forkhead box protein O3 [K09408]
- 130252725: interleukin-8-like [K10030]
- 130252726: interleukin-8-like [K10030]
- 130252727: interleukin-8-like isoform X1 [K10030]
- IGFBP3 (130249929): insulin-like growth factor-binding protein 3 [K10138]
- CCND2 (130266305): G1/S-specific cyclin-D2 [K10151]
- CCND3 (130263667): G1/S-specific cyclin-D3 [K10152]
- RBBP4 (130262174): histone-binding protein RBBP4 isoform X1 [K10752]
- MRE11 (130253906): double-strand break repair protein MRE11 [K10865]
- RAD50 (130258769): DNA repair protein RAD50 [K10866; EC 3.6.-.-]
- NBN (130250337): nibrin isoform X1 [K10867]
- HUS1 (130249611): checkpoint protein HUS1 isoform X1 [K10903]
- RAD9A (130253392): cell cycle checkpoint control protein RAD9A [K10994; EC 3.1.11.2]
- RAD9B (130259899): cell cycle checkpoint control protein RAD9B [K10995]
- SIRT1 (130254690): NAD-dependent protein deacetylase sirtuin-1 [K11411; EC 2.3.1.286]
- TGFB1 (130266108): transforming growth factor beta-1 [K13375]
- TGFB2 (130251422): transforming growth factor beta-2 [K13376]
- TGFB3 (130253399): transforming growth factor beta-3 [K13377]
- SQSTM1 (130258592): sequestosome-1 isoform X1 [K14381]
- VDAC2 (130255073): voltage-dependent anion-selective channel protein 2 [K15040]
- VDAC3 (130261964): voltage-dependent anion-selective channel protein 3 isoform X1 [K15041]
- RBL2 (130257717): retinoblastoma-like protein 2 isoform X1 [K16332]
- NFATC2 (130261375): nuclear factor of activated T-cells, cytoplasmic 2 isoform X1 [K17332]
- NFATC3 (130257748): nuclear factor of activated T-cells, cytoplasmic 3 isoform X1 [K17333]
- E2F1 (130261348): transcription factor E2F1 [K17454]
- ZFP36L2 (130250530): butyrate response factor [K18753]
- ZFP36L1 (130253866): butyrate response factor [K18753]
- MCU (130255198): calcium uniporter protein, mitochondrial isoform X1 [K20858]
- TRAF3IP2 (130251461): adaptor protein CIKS [K21124]
- MYBL2 (130261289): myb-related protein B isoform X1 [K21769]
- CCNB2 (130257395): G2/mitotic-specific cyclin-B2 [K21770]
- CCNB3 (130252944): G2/mitotic-specific cyclin-B3 [K21771]
- LIN9 (130251663): protein lin-9 [K21773]
- LIN52 (130254130): protein lin-52 [K21775]
- LIN54 (130252572): protein lin-54 [K21776]
- SMAD3 (130257201): mothers against decapentaplegic homolog 3 [K23605]
